Organism: Actibacterium mucosum KCTC 23349. Proteins placed by automatic annotation (unreviewed entries).

Sub-pathway: D-alanine from L-alanine
Step 1 of 1: alanine racemase (EC 5.1.1.1). Genes: ACMU_12540 (A0A037ZGE1)
  L-alanine = D-alanine [RHEA:20249]

Pathway: D-alanine biosynthesis (amino-acid biosynthesis) in Actibacterium mucosum KCTC 23349.
